plastoquinol-9 biosynthesis I

Organism: Dianthus caryophyllus
Source: CarnationCyc enzyme list, placed on PMN pathways by enzyme name (computationally predicted pathway/genome database)

Identifier: PWY-1581
Synonyms: plastoquinone biosynthesis I; plastoquinone-9 biosynthesis I; plastoquinol biosynthesis I
Pathway class: Plastoquinol Biosynthesis
Part of: superpathway of plastoquinol biosynthesis
Evidence in the reference record: computational, experimental
References: PMID 11959123, 20400515

Summary (from the reference record of this pathway):
Plastoquinone, like ubiquinone, is a benzoquinone electron carrier. Plastoquinone is a member of the photosynthetic electron transport chain and is also a cofactor involved in the desaturation of phytoene in the synthesis of carotenoid, a photosynthetic pigment. It is found in higher plants, cyanobacteria and red, brown and green algae. Plastoquinone was isolated originally in in 1946 from alfalfa, but was not identified at the time. It was rediscovered in 1959 and its structure described in the same year (see [PMID 7022156]). The pathway for the biosynthesis of plastoquinone in plants starts with 3-(4-hydroxyphenyl)pyruvate, which is converted to homogentisate. homogentisate is a branching point in the formation of plastoquinones and tocopherols. The committed step in plastoquinone biosynthesis is condensation of homogentisate and all-trans-nonaprenyl diphosphate, which is catalyzed by homogentisate solanyltransferase. A different enzyme (homogentisate phytyltransferase) catalyzes the condensation of homogentisate with phytyl diphosphate, the committed step for biosynthesis of tocopherols (see vitamin E biosynthesis (tocopherols)). There is some indication that the pathway for plastoquinone biosynthesis in cyanobacteria may be different than that of plants. Inactivation of the cyanobacterial MONOMER-13901, which catalyzes the conversion of 3-(4-hydroxyphenyl)pyruvate to homogentisate, while abolishing tocopherol biosynthesis, had no effect on the synthesis of plastoquinone [PMID 12123828]. This finding suggests that plastoquinone may be synthesized in cyanobacteria by a different pathway. However, such an alternative pathway has not been described.

Reaction steps:
1. 3-(4-hydroxyphenyl)pyruvate + dioxygen => CO2 + homogentisate (EC 1.13.11.27; 4-HYDROXYPHENYLPYRUVATE-DIOXYGENASE-RXN)
   enzyme: 4-hydroxyphenylpyruvate dioxygenase, encoded by DCA50723, DCA4584
2. all-trans-nonaprenyl diphosphate + homogentisate + H+ => 2-methyl-6-all-trans-nonaprenyl-1,4-benzoquinol + CO2 + diphosphate (EC 2.5.1.117; RXN-2761)
   enzyme: homogentisate solanyltransferase, encoded by DCA4530, DCA4531, DCA13249, DCA14779
3. S-adenosyl-L-methionine + 2-methyl-6-all-trans-nonaprenyl-1,4-benzoquinol => plastoquinol-9 + S-adenosyl-L-homocysteine + H+ (EC 2.1.1.295; RXN-2762)
   enzyme: 2-methyl-6-solanyl-1,4-benzoquinone methyltransferase, encoded by DCA3118

Genes (7): DCA50723, DCA4584, DCA4530, DCA4531, DCA13249, DCA14779, DCA3118
